A KEGG organism pathway
Organism: Ancylobacter pratisalsi (Prokaryotes > Bacteria > Alphaproteobacteria > Ancylobacter)
Derived from the reference map by orthology, which does not show that the pathway is active here.

## Reactions
  D-Glucose 1-phosphate => dTDP-glucose. dTTP + D-Glucose 1-phosphate <=> Diphosphate + dTDP-glucose (R02328, EC 2.7.7.24). Catalysed by glucose-1-phosphate thymidylyltransferase: rfbA (G3A50_12725).
  dTDP-glucose => dTDP-4-oxo-6-deoxy-D-glucose. dTDP-glucose <=> dTDP-4-oxo-6-deoxy-D-glucose + H2O (R06513, EC 4.2.1.46). Catalysed by dTDP-glucose 4,6-dehydratase: rfbB (G3A50_12715).

The pathway described above: Acarbose and validamycin biosynthesis - Ancylobacter pratisalsi
KEGG pathway apra00525
Class: Metabolism > Biosynthesis of other secondary metabolites
